Pathway: Inositol phosphate metabolism - Acetobacter sp. JWB
KEGG pathway acet00562
Organism: Acetobacter sp. JWB (Prokaryotes > Bacteria > Alphaproteobacteria > Acetobacter)
Genes are placed on KEGG's reference pathway by orthology. The organism may not use every step.
Class: Metabolism > Carbohydrate metabolism

Reactions
* 1D-myo-Inositol 3-phosphate => myo-Inositol. 1D-myo-Inositol 3-phosphate + H2O <=> myo-Inositol + Orthophosphate (R01187, EC 3.1.3.25). Catalysed by myo-inositol-1(or 4)-monophosphatase: DS739_06095, DS739_09030.
* 1-Phosphatidyl-D-myo-inositol => Inositol 1-phosphate. 1-Phosphatidyl-D-myo-inositol + H2O <=> Inositol 1-phosphate + 1,2-Diacyl-sn-glycerol (R03332, EC 3.1.4.3). Catalysed by phospholipase C: DS739_07850.
* Inositol 1-phosphate => myo-Inositol. Inositol 1-phosphate + H2O <=> myo-Inositol + Orthophosphate (R01185, EC 3.1.3.25). Catalysed by myo-inositol-1(or 4)-monophosphatase: DS739_06095, DS739_09030.
* Glycerone phosphate => D-Glyceraldehyde 3-phosphate. D-Glyceraldehyde 3-phosphate <=> Glycerone phosphate (R01015, EC 5.3.1.1). Catalysed by triosephosphate isomerase (TIM): DS739_06360.
* myo-Inositol 4-phosphate => myo-Inositol. myo-Inositol 4-phosphate + H2O <=> myo-Inositol + Orthophosphate (R01186, EC 3.1.3.25). Catalysed by myo-inositol-1(or 4)-monophosphatase: DS739_06095, DS739_09030.
* Phytic acid => Inositol 1,2,3,5,6-pentakisphosphate. Phytic acid + H2O <=> Inositol 1,2,3,5,6-pentakisphosphate + Orthophosphate (R03372, EC 3.1.3.26). Catalysed by 4-phytase / acid phosphatase: DS739_01710.
